A KEGG organism pathway
Organism: Streptomyces vietnamensis (Prokaryotes > Bacteria > Actinomycetota > Streptomyces)
Derived from the reference map by orthology, which does not show that the pathway is active here.

Reactions
* L-Tryptophan => L-Formylkynurenine. L-Tryptophan + Oxygen <=> L-Formylkynurenine (R00678, EC 1.13.11.11). Catalysed by tryptophan 2,3-dioxygenase: SVTN_17665.
* 3-Hydroxy-L-kynurenine => 3-Hydroxyanthranilate. 3-Hydroxy-L-kynurenine + H2O <=> 3-Hydroxyanthranilate + L-Alanine (R02668, EC 3.7.1.3). Catalysed by kynureninase: SVTN_17660.
* 3-Hydroxyanthranilate => Cinnavalininate. 2 3-Hydroxyanthranilate + 4 Oxygen <=> Cinnavalininate + 2 Superoxide + 2 Hydrogen peroxide + 2 H+ (R02670, EC 1.11.1.21, 1.11.1.6). Catalysed by catalase: SVTN_25235, SVTN_30260, SVTN_37845; catalase-peroxidase: SVTN_32560, SVTN_34630.
* Indole-3-acetaldehyde => Indole-3-acetate. Indole-3-acetaldehyde + NAD+ + H2O <=> Indole-3-acetate + NADH + H+ (R02678, EC 1.2.1.3). Catalysed by aldehyde dehydrogenase (NAD+): SVTN_08080, SVTN_11435, SVTN_17010, SVTN_23795, SVTN_35995.
* (Indol-3-yl)acetamide => Indole-3-acetate. (Indol-3-yl)acetamide + H2O <=> Indole-3-acetate + Ammonia (R03096, EC 3.5.1.4). Catalysed by amidase: SVTN_01330, SVTN_02210, SVTN_04210.
* 3-Indoleacetonitrile => Indole-3-acetate. 3-Indoleacetonitrile + 2 H2O <=> Indole-3-acetate + Ammonia (R03093, EC 3.5.5.1). Catalysed by nitrilase: SVTN_02610.
* L-Formylkynurenine => Formylanthranilate. L-Formylkynurenine + H2O <=> Formylanthranilate + L-Alanine (R03936, EC 3.7.1.3). Catalysed by kynureninase: SVTN_17660.
* L-Kynurenine => Anthranilate. L-Kynurenine + H2O <=> Anthranilate + L-Alanine (R00987, EC 3.7.1.3). Catalysed by kynureninase: SVTN_17660.
* 3-Hydroxykynurenamine => 4,8-Dihydroxyquinoline. 3-Hydroxykynurenamine + Oxygen <=> 4,8-Dihydroxyquinoline + Ammonia + Hydrogen peroxide (R04907, EC 1.4.3.4). Catalysed by monoamine oxidase: SVTN_02205, SVTN_04560, SVTN_04605, SVTN_04610, SVTN_08520, SVTN_30075, SVTN_36630.
* 2-Oxoadipate => Glutaryl-CoA. 2-Oxoadipate + CoA + NAD+ <=> Glutaryl-CoA + CO2 + NADH + H+ (R01933, EC 1.2.1.-). Catalysed by dihydrolipoyl dehydrogenase: SVTN_10600, SVTN_19360.
* Glutaryl-CoA => Crotonoyl-CoA. Glutaryl-CoA + Electron-transferring flavoprotein <=> Crotonoyl-CoA + Reduced electron-transferring flavoprotein + CO2 (R02488, EC 1.3.8.6). Catalysed by glutaryl-CoA dehydrogenase: SVTN_03200.
* Crotonoyl-CoA => (S)-3-Hydroxybutanoyl-CoA. (S)-3-Hydroxybutanoyl-CoA <=> Crotonoyl-CoA + H2O (R03026, EC 4.2.1.17). Catalysed by enoyl-CoA hydratase: SVTN_26345; 3-hydroxyacyl-CoA dehydrogenase / enoyl-CoA hydratase / 3-hydroxybutyryl-CoA epimerase: SVTN_31430.
* (S)-3-Hydroxybutanoyl-CoA => Acetoacetyl-CoA. (S)-3-Hydroxybutanoyl-CoA + NAD+ <=> Acetoacetyl-CoA + NADH + H+ (R01975, EC 1.1.1.35). Catalysed by 3-hydroxyacyl-CoA dehydrogenase / enoyl-CoA hydratase / 3-hydroxybutyryl-CoA epimerase: SVTN_31430.
* Acetoacetyl-CoA => Acetyl-CoA. 2 Acetyl-CoA <=> CoA + Acetoacetyl-CoA (R00238, EC 2.3.1.9). Catalysed by acetyl-CoA C-acetyltransferase: SVTN_02915, SVTN_15050, SVTN_26040, SVTN_31425, SVTN_34410.
* 5-Hydroxykynurenamine => 4,6-Dihydroxyquinoline. 5-Hydroxykynurenamine + H2O + Oxygen <=> 4,6-Dihydroxyquinoline + Ammonia + Hydrogen peroxide + H2O (R04908, EC 1.4.3.4). Catalysed by monoamine oxidase: SVTN_02205, SVTN_04560, SVTN_04605, SVTN_04610, SVTN_08520, SVTN_30075, SVTN_36630.
* Serotonin => 5-Hydroxyindoleacetaldehyde. Serotonin + H2O + Oxygen <=> 5-Hydroxyindoleacetaldehyde + Ammonia + Hydrogen peroxide (R02908, EC 1.4.3.4). Catalysed by monoamine oxidase: SVTN_02205, SVTN_04560, SVTN_04605, SVTN_04610, SVTN_08520, SVTN_30075, SVTN_36630.
* 5-Hydroxyindoleacetaldehyde => 5-Hydroxyindoleacetate. 5-Hydroxyindoleacetaldehyde + NAD+ + H2O <=> 5-Hydroxyindoleacetate + H+ + NADH (R04903, EC 1.2.1.3). Catalysed by aldehyde dehydrogenase (NAD+): SVTN_08080, SVTN_11435, SVTN_17010, SVTN_23795, SVTN_35995.
* Tryptamine => Indole-3-acetaldehyde. Tryptamine + H2O + Oxygen <=> Indole-3-acetaldehyde + Ammonia + Hydrogen peroxide (R02173, EC 1.4.3.4). Catalysed by monoamine oxidase: SVTN_02205, SVTN_04560, SVTN_04605, SVTN_04610, SVTN_08520, SVTN_30075, SVTN_36630.

Name of this pathway: Tryptophan metabolism - Streptomyces vietnamensis
KEGG pathway svt00380
Class: Metabolism > Amino acid metabolism
